Protein translocation > nucleus > nucleocytoplasmic transport > karyopherin beta transport receptors > XPO2 export karyopherin
Cyanidioschyzon merolae, MapMan bin assignment (Mercator4 X4, Ensembl Plants 39)

Identifier: 23.5.1.2.9
Parent bin: Protein translocation > nucleus > nucleocytoplasmic transport > karyopherin beta transport receptors

Genes assigned to this bin (1):
- CYME_CMN027C (probable chromosome segregation protein CSE1)
